Tricarboxylic acid cycle in Spirosoma linguale DSM 74

Class: Carbohydrate metabolism. Proteins placed by automatic annotation (unreviewed entries).

Sub-pathway: (S)-malate from fumarate
Step 1 of 1: fumarate hydratase (EC 4.2.1.2). Genes: fumC (Slin_2694, D2QIC6)
  (S)-malate = fumarate + H2O [RHEA:12460]

Sub-pathway: oxaloacetate from (S)-malate (quinone route)
Step 1 of 1: malate dehydrogenase (quinone) (EC 1.1.5.4). Genes: mqo (Slin_2679, D2QIB1)
  (S)-malate + a quinone = a quinol + oxaloacetate [RHEA:46012]

Sub-pathway: isocitrate from oxaloacetate
Step 1 of 2: citrate synthase (unknown stereospecificity) (EC 2.3.3.16); citrate (Si)-synthase (EC 2.3.3.1). Genes: Slin_5036 (D2QD07)
  oxaloacetate + acetyl-CoA + H2O = citrate + CoA + H(+) [RHEA:16845]
Step 2 of 2: aconitate hydratase (EC 4.2.1.3). Genes: Slin_2025 (D2QCR5)
  citrate = D-threo-isocitrate [RHEA:10336]

Sub-pathway: succinate from succinyl-CoA (ligase route)
Step 1 of 1: succinate--CoA ligase (ADP-forming) (EC 6.2.1.5); succinate--CoA ligase (GDP-forming) (EC 6.2.1.4). Genes: sucC (Slin_0981, D2QJ18), sucD (Slin_3229, D2QMH7)
  succinate + ATP + CoA = succinyl-CoA + ADP + phosphate [RHEA:17661]
  GTP + succinate + CoA = succinyl-CoA + GDP + phosphate [RHEA:22120]
